A KEGG organism pathway
Organism: Thermoclostridium stercorarium subsp. stercorarium DSM 8532 (Prokaryotes > Bacteria > Clostridia > Thermoclostridium)
The steps and any description are KEGG's general ones. This genome's genes are matched to them by orthology.

## Reaction sequence 1
Step 1: Acetyl-[acyl-carrier protein] + Malonyl-[acyl-carrier protein] => Acetoacetyl-[acp]. Acetyl-[acyl-carrier protein] + Malonyl-[acyl-carrier protein] <=> Acetoacetyl-[acp] + CO2 + Acyl-carrier protein (R04355, EC 2.3.1.179). Catalysed by 3-oxoacyl-[acyl-carrier-protein] synthase II: fabF (Cst_c11570).
Step 2: Acetoacetyl-[acp] <=> (3R)-3-Hydroxybutanoyl-[acyl-carrier protein]. (3R)-3-Hydroxybutanoyl-[acyl-carrier protein] + NADP+ <=> Acetoacetyl-[acp] + NADPH + H+ (R04533, EC 1.1.1.100). Catalysed by 3-oxoacyl-[acyl-carrier protein] reductase: fabG1 (Cst_c00430), fabG2 (Cst_c11550).
Step 3: (3R)-3-Hydroxybutanoyl-[acyl-carrier protein] <=> But-2-enoyl-[acyl-carrier protein]. (3R)-3-Hydroxybutanoyl-[acyl-carrier protein] <=> But-2-enoyl-[acyl-carrier protein] + H2O (R04428, EC 4.2.1.59). Catalysed by 3-hydroxyacyl-[acyl-carrier-protein] dehydratase: fabZ (Cst_c23780).
Step 4: But-2-enoyl-[acyl-carrier protein] <=> Butyryl-[acp]. Butyryl-[acp] + NAD+ <=> But-2-enoyl-[acyl-carrier protein] + NADH + H+ (R04429, EC 1.3.1.9). Catalysed by enoyl-[acyl-carrier protein] reductase I: fabI (Cst_c09350). Alternatively: Butyryl-[acp] + NADP+ <=> But-2-enoyl-[acyl-carrier protein] + NADPH + H+ (R04430, EC 1.3.1.10). Catalysed by enoyl-[acyl-carrier protein] reductase I: fabI.
Step 5: Butyryl-[acp] + Malonyl-[acyl-carrier protein] => 3-Oxohexanoyl-[acp]. Butyryl-[acp] + Malonyl-[acyl-carrier protein] <=> 3-Oxohexanoyl-[acp] + CO2 + Acyl-carrier protein (R04952, EC 2.3.1.179). Catalysed by 3-oxoacyl-[acyl-carrier-protein] synthase II: fabF.
Step 6: 3-Oxohexanoyl-[acp] <=> (3R)-3-Hydroxyhexanoyl-[acyl-carrier protein]. (3R)-3-Hydroxyhexanoyl-[acyl-carrier protein] + NADP+ <=> 3-Oxohexanoyl-[acp] + NADPH + H+ (R04953, EC 1.1.1.100). Catalysed by 3-oxoacyl-[acyl-carrier protein] reductase: fabG1, fabG2.
Step 7: (3R)-3-Hydroxyhexanoyl-[acyl-carrier protein] <=> trans-Hex-2-enoyl-[acp]. (3R)-3-Hydroxyhexanoyl-[acyl-carrier protein] <=> trans-Hex-2-enoyl-[acp] + H2O (R04954, EC 4.2.1.59). Catalysed by 3-hydroxyacyl-[acyl-carrier-protein] dehydratase: fabZ.
Step 8: trans-Hex-2-enoyl-[acp] <=> Hexanoyl-[acp]. Hexanoyl-[acp] + NAD+ <=> trans-Hex-2-enoyl-[acp] + NADH + H+ (R04955, EC 1.3.1.9). Catalysed by enoyl-[acyl-carrier protein] reductase I: fabI. Alternatively: Hexanoyl-[acp] + NADP+ <=> trans-Hex-2-enoyl-[acp] + NADPH + H+ (R04956, EC 1.3.1.10). Catalysed by enoyl-[acyl-carrier protein] reductase I: fabI.
Step 9: Hexanoyl-[acp] + Malonyl-[acyl-carrier protein] => 3-Oxooctanoyl-[acp]. Hexanoyl-[acp] + Malonyl-[acyl-carrier protein] <=> 3-Oxooctanoyl-[acp] + CO2 + Acyl-carrier protein (R04957, EC 2.3.1.179). Catalysed by 3-oxoacyl-[acyl-carrier-protein] synthase II: fabF.
Step 10: 3-Oxooctanoyl-[acp] <=> (3R)-3-Hydroxyoctanoyl-[acyl-carrier protein]. (3R)-3-Hydroxyoctanoyl-[acyl-carrier protein] + NADP+ <=> 3-Oxooctanoyl-[acp] + NADPH + H+ (R04536, EC 1.1.1.100). Catalysed by 3-oxoacyl-[acyl-carrier protein] reductase: fabG1, fabG2.
Step 11: (3R)-3-Hydroxyoctanoyl-[acyl-carrier protein] <=> trans-Oct-2-enoyl-[acp]. (3R)-3-Hydroxyoctanoyl-[acyl-carrier protein] <=> trans-Oct-2-enoyl-[acp] + H2O (R04537, EC 4.2.1.59). Catalysed by 3-hydroxyacyl-[acyl-carrier-protein] dehydratase: fabZ.
Step 12: trans-Oct-2-enoyl-[acp] <=> Octanoyl-[acp]. Octanoyl-[acp] + NAD+ <=> trans-Oct-2-enoyl-[acp] + NADH + H+ (R04958, EC 1.3.1.9). Catalysed by enoyl-[acyl-carrier protein] reductase I: fabI. Alternatively: Octanoyl-[acp] + NADP+ <=> trans-Oct-2-enoyl-[acp] + NADPH + H+ (R04959, EC 1.3.1.10). Catalysed by enoyl-[acyl-carrier protein] reductase I: fabI.
Step 13: Octanoyl-[acp] + Malonyl-[acyl-carrier protein] => 3-Oxodecanoyl-[acp]. Octanoyl-[acp] + Malonyl-[acyl-carrier protein] <=> 3-Oxodecanoyl-[acp] + CO2 + Acyl-carrier protein (R04960, EC 2.3.1.179). Catalysed by 3-oxoacyl-[acyl-carrier-protein] synthase II: fabF.
Step 14: 3-Oxodecanoyl-[acp] <=> (3R)-3-Hydroxydecanoyl-[acyl-carrier protein]. (3R)-3-Hydroxydecanoyl-[acyl-carrier protein] + NADP+ <=> 3-Oxodecanoyl-[acp] + NADPH (R04534, EC 1.1.1.100). Catalysed by 3-oxoacyl-[acyl-carrier protein] reductase: fabG1, fabG2.
Step 15: (3R)-3-Hydroxydecanoyl-[acyl-carrier protein] <=> trans-Dec-2-enoyl-[acp]. (3R)-3-Hydroxydecanoyl-[acyl-carrier protein] <=> trans-Dec-2-enoyl-[acp] + H2O (R04535, EC 4.2.1.59). Catalysed by 3-hydroxyacyl-[acyl-carrier-protein] dehydratase: fabZ.
Step 16: trans-Dec-2-enoyl-[acp] <=> Decanoyl-[acp]. Decanoyl-[acp] + NAD+ <=> trans-Dec-2-enoyl-[acp] + NADH + H+ (R04961, EC 1.3.1.9). Catalysed by enoyl-[acyl-carrier protein] reductase I: fabI. Alternatively: Decanoyl-[acp] + NADP+ <=> trans-Dec-2-enoyl-[acp] + NADPH + H+ (R04962, EC 1.3.1.10). Catalysed by enoyl-[acyl-carrier protein] reductase I: fabI.
Step 17: Decanoyl-[acp] + Malonyl-[acyl-carrier protein] => 3-Oxododecanoyl-[acp]. Decanoyl-[acp] + Malonyl-[acyl-carrier protein] <=> 3-Oxododecanoyl-[acp] + CO2 + Acyl-carrier protein (R04963, EC 2.3.1.179). Catalysed by 3-oxoacyl-[acyl-carrier-protein] synthase II: fabF.
Step 18: 3-Oxododecanoyl-[acp] <=> (3R)-3-Hydroxydodecanoyl-[acyl-carrier protein]. (3R)-3-Hydroxydodecanoyl-[acyl-carrier protein] + NADP+ <=> 3-Oxododecanoyl-[acp] + NADPH + H+ (R04964, EC 1.1.1.100). Catalysed by 3-oxoacyl-[acyl-carrier protein] reductase: fabG1, fabG2.
Step 19: (3R)-3-Hydroxydodecanoyl-[acyl-carrier protein] <=> trans-Dodec-2-enoyl-[acp]. (3R)-3-Hydroxydodecanoyl-[acyl-carrier protein] <=> trans-Dodec-2-enoyl-[acp] + H2O (R04965, EC 4.2.1.59). Catalysed by 3-hydroxyacyl-[acyl-carrier-protein] dehydratase: fabZ.
Step 20: trans-Dodec-2-enoyl-[acp] <=> Dodecanoyl-[acyl-carrier protein]. Dodecanoyl-[acyl-carrier protein] + NAD+ <=> trans-Dodec-2-enoyl-[acp] + NADH + H+ (R04724, EC 1.3.1.9). Catalysed by enoyl-[acyl-carrier protein] reductase I: fabI. Alternatively: Dodecanoyl-[acyl-carrier protein] + NADP+ <=> trans-Dodec-2-enoyl-[acp] + NADPH + H+ (R04725, EC 1.3.1.10). Catalysed by enoyl-[acyl-carrier protein] reductase I: fabI.
Step 21: Dodecanoyl-[acyl-carrier protein] + Malonyl-[acyl-carrier protein] => 3-Oxotetradecanoyl-[acp]. Dodecanoyl-[acyl-carrier protein] + Malonyl-[acyl-carrier protein] <=> 3-Oxotetradecanoyl-[acp] + CO2 + Acyl-carrier protein (R04726, EC 2.3.1.179). Catalysed by 3-oxoacyl-[acyl-carrier-protein] synthase II: fabF.
Step 22: 3-Oxotetradecanoyl-[acp] <=> (3R)-3-Hydroxytetradecanoyl-[acyl-carrier protein]. (3R)-3-Hydroxytetradecanoyl-[acyl-carrier protein] + NADP+ <=> 3-Oxotetradecanoyl-[acp] + NADPH + H+ (R04566, EC 1.1.1.100). Catalysed by 3-oxoacyl-[acyl-carrier protein] reductase: fabG1, fabG2.
Step 23: (3R)-3-Hydroxytetradecanoyl-[acyl-carrier protein] <=> trans-Tetradec-2-enoyl-[acp]. (3R)-3-Hydroxytetradecanoyl-[acyl-carrier protein] <=> trans-Tetradec-2-enoyl-[acp] + H2O (R04568, EC 4.2.1.59). Catalysed by 3-hydroxyacyl-[acyl-carrier-protein] dehydratase: fabZ.
Step 24: trans-Tetradec-2-enoyl-[acp] <=> Tetradecanoyl-[acp]. Tetradecanoyl-[acp] + NAD+ <=> trans-Tetradec-2-enoyl-[acp] + NADH + H+ (R04966, EC 1.3.1.9). Catalysed by enoyl-[acyl-carrier protein] reductase I: fabI. Alternatively: Tetradecanoyl-[acp] + NADP+ <=> trans-Tetradec-2-enoyl-[acp] + NADPH + H+ (R04967, EC 1.3.1.10). Catalysed by enoyl-[acyl-carrier protein] reductase I: fabI.
Step 25: Tetradecanoyl-[acp] + Malonyl-[acyl-carrier protein] => 3-Oxohexadecanoyl-[acp]. Tetradecanoyl-[acp] + Malonyl-[acyl-carrier protein] <=> 3-Oxohexadecanoyl-[acp] + CO2 + Acyl-carrier protein (R04968, EC 2.3.1.179). Catalysed by 3-oxoacyl-[acyl-carrier-protein] synthase II: fabF.
Step 26: 3-Oxohexadecanoyl-[acp] <=> (3R)-3-Hydroxypalmitoyl-[acyl-carrier protein]. (3R)-3-Hydroxypalmitoyl-[acyl-carrier protein] + NADP+ <=> 3-Oxohexadecanoyl-[acp] + NADPH + H+ (R04543, EC 1.1.1.100). Catalysed by 3-oxoacyl-[acyl-carrier protein] reductase: fabG1, fabG2.
Step 27: (3R)-3-Hydroxypalmitoyl-[acyl-carrier protein] <=> trans-Hexadec-2-enoyl-[acp]. (3R)-3-Hydroxypalmitoyl-[acyl-carrier protein] <=> trans-Hexadec-2-enoyl-[acp] + H2O (R04544, EC 4.2.1.59). Catalysed by 3-hydroxyacyl-[acyl-carrier-protein] dehydratase: fabZ.
Step 28: trans-Hexadec-2-enoyl-[acp] <=> Hexadecanoyl-[acp]. Hexadecanoyl-[acp] + NAD+ <=> trans-Hexadec-2-enoyl-[acp] + NADH + H+ (R04969, EC 1.3.1.9). Catalysed by enoyl-[acyl-carrier protein] reductase I: fabI. Alternatively: Hexadecanoyl-[acp] + NADP+ <=> trans-Hexadec-2-enoyl-[acp] + NADPH + H+ (R04970, EC 1.3.1.10). Catalysed by enoyl-[acyl-carrier protein] reductase I: fabI.

## Reaction sequence 2 (genes listed for only part of it)
Step 1: Acetyl-CoA <=> Malonyl-CoA. Reaction R00742. No gene is listed for this step.
Step 2: Malonyl-CoA => Malonyl-[acyl-carrier protein]. Malonyl-CoA + Acyl-carrier protein <=> CoA + Malonyl-[acyl-carrier protein] (R01626, EC 2.3.1.39). Catalysed by [acyl-carrier-protein] S-malonyltransferase: fabD3 (Cst_c11540).
Step 3: From the substrate of step 1: Acetyl-CoA => Acetyl-[acyl-carrier protein]. Reaction R01624. No gene is listed for this step.
Step 4: Acetyl-[acyl-carrier protein] + Malonyl-[acyl-carrier protein] => Acetoacetyl-[acp]. Reaction R04355 (fabF), as in step 1 of reaction sequence 1.
Alternative to steps 3-4: Acetyl-CoA + Malonyl-[acyl-carrier protein] => Acetoacetyl-[acp]. Acetyl-CoA + Malonyl-[acyl-carrier protein] <=> Acetoacetyl-[acp] + CoA + CO2 (R10707, EC 2.3.1.180). Catalysed by 3-oxoacyl-[acyl-carrier-protein] synthase III: fabH (Cst_c11530).

## Further reactions
Hexadecanoic acid => Palmitoyl-CoA. ATP + Hexadecanoic acid + CoA <=> AMP + Palmitoyl-CoA + Diphosphate (R01280, EC 6.2.1.3). Catalysed by long-chain-fatty-acid---CoA ligase: fadD1 (Cst_c06290), fadD2 (Cst_c10700), lcfB (Cst_c16740).
Acyl-[acyl-carrier protein] + Malonyl-[acyl-carrier protein] => 3-Oxoacyl-[acyl-carrier protein]. Acyl-[acyl-carrier protein] + Malonyl-[acyl-carrier protein] <=> 3-Oxoacyl-[acyl-carrier protein] + CO2 + Acyl-carrier protein (R02768, EC 2.3.1.179). Catalysed by 3-oxoacyl-[acyl-carrier-protein] synthase II: fabF.
3-Oxoacyl-[acyl-carrier protein] <=> (3R)-3-Hydroxyacyl-[acyl-carrier protein]. (3R)-3-Hydroxyacyl-[acyl-carrier protein] + NADP+ <=> 3-Oxoacyl-[acyl-carrier protein] + NADPH + H+ (R02767, EC 1.1.1.100). Catalysed by 3-oxoacyl-[acyl-carrier protein] reductase: fabG1, fabG2.
(3R)-3-Hydroxyacyl-[acyl-carrier protein] <=> trans-2,3-Dehydroacyl-[acyl-carrier protein]. (3R)-3-Hydroxyacyl-[acyl-carrier protein] <=> trans-2,3-Dehydroacyl-[acyl-carrier protein] + H2O (R10208, EC 4.2.1.59). Catalysed by 3-hydroxyacyl-[acyl-carrier-protein] dehydratase: fabZ.
trans-2,3-Dehydroacyl-[acyl-carrier protein] <=> Acyl-[acyl-carrier protein]. Acyl-[acyl-carrier protein] + NAD+ <=> trans-2,3-Dehydroacyl-[acyl-carrier protein] + NADH + H+ (R01403, EC 1.3.1.9). Catalysed by enoyl-[acyl-carrier protein] reductase I: fabI.
trans-2,3-Dehydroacyl-[acyl-carrier protein] <=> Acyl-[acyl-carrier protein]. Acyl-[acyl-carrier protein] + NADP+ <=> trans-2,3-Dehydroacyl-[acyl-carrier protein] + NADPH + H+ (R01404, EC 1.3.1.10). Catalysed by enoyl-[acyl-carrier protein] reductase I: fabI.
Hexadecanoyl-[acp] + Malonyl-[acyl-carrier protein] => 3-Oxostearoyl-[acp]. Hexadecanoyl-[acp] + Malonyl-[acyl-carrier protein] <=> 3-Oxostearoyl-[acp] + Acyl-carrier protein + CO2 (R07762, EC 2.3.1.179). Catalysed by 3-oxoacyl-[acyl-carrier-protein] synthase II: fabF.
3-Oxostearoyl-[acp] <=> (3R)-3-Hydroxyoctadecanoyl-[acyl-carrier protein]. 3-Oxostearoyl-[acp] + NADPH + H+ <=> (3R)-3-Hydroxyoctadecanoyl-[acyl-carrier protein] + NADP+ (R07763, EC 1.1.1.100). Catalysed by 3-oxoacyl-[acyl-carrier protein] reductase: fabG1, fabG2.
(3R)-3-Hydroxyoctadecanoyl-[acyl-carrier protein] <=> (2E)-Octadecenoyl-[acp]. (3R)-3-Hydroxyoctadecanoyl-[acyl-carrier protein] <=> (2E)-Octadecenoyl-[acp] + H2O (R07764, EC 2.3.1.-, 4.2.1.-). Catalysed by 3-hydroxyacyl-[acyl-carrier-protein] dehydratase: fabZ.
(2E)-Octadecenoyl-[acp] <=> Octadecanoyl-[acyl-carrier protein]. (2E)-Octadecenoyl-[acp] + NADH + H+ <=> Octadecanoyl-[acyl-carrier protein] + NAD+ (R07765, EC 1.3.1.9). Catalysed by enoyl-[acyl-carrier protein] reductase I: fabI.
Long-chain fatty acid => Long-chain acyl-CoA. ATP + Long-chain fatty acid + CoA <=> AMP + Diphosphate + Long-chain acyl-CoA (R00390, EC 6.2.1.3). Catalysed by long-chain-fatty-acid---CoA ligase: fadD1, fadD2, lcfB.

## Compounds on the reference map, across all species
Acetyl-CoA; Malonyl-CoA; Palmitoyl-CoA; Acyl-[acyl-carrier protein]; Acyl-carrier protein; Hexadecanoic acid; Malonate; Long-chain fatty acid; 3-Oxoacyl-[acyl-carrier protein]; trans-2,3-Dehydroacyl-[acyl-carrier protein]; (9Z)-Octadecenoic acid; Oleoyl-[acyl-carrier protein]; Malonyl-[acyl-carrier protein]; (3R)-3-Hydroxyacyl-[acyl-carrier protein]; Octadecanoic acid; Decanoic acid; Dodecanoic acid; Long-chain acyl-CoA; Acetyl-[acyl-carrier protein]; Octadecanoyl-[acyl-carrier protein]; cis-Dec-3-enoyl-[acp]; But-2-enoyl-[acyl-carrier protein]; (3R)-3-Hydroxybutanoyl-[acyl-carrier protein]; (3R)-3-Hydroxydecanoyl-[acyl-carrier protein]; (3R)-3-Hydroxyoctanoyl-[acyl-carrier protein]; (3R)-3-Hydroxypalmitoyl-[acyl-carrier protein]; (3R)-3-Hydroxytetradecanoyl-[acyl-carrier protein]; Dodecanoyl-[acyl-carrier protein]; Acetoacetyl-[acp]; Butyryl-[acp]; 3-Oxohexanoyl-[acp]; (3R)-3-Hydroxyhexanoyl-[acyl-carrier protein]; trans-Hex-2-enoyl-[acp]; Hexanoyl-[acp]; 3-Oxooctanoyl-[acp]; trans-Oct-2-enoyl-[acp]; Octanoyl-[acp]; 3-Oxodecanoyl-[acp]; trans-Dec-2-enoyl-[acp]; Decanoyl-[acp]; 3-Oxododecanoyl-[acp]; (3R)-3-Hydroxydodecanoyl-[acyl-carrier protein]; trans-Dodec-2-enoyl-[acp]; 3-Oxotetradecanoyl-[acp]; trans-Tetradec-2-enoyl-[acp]; Tetradecanoyl-[acp]; 3-Oxohexadecanoyl-[acp]; trans-Hexadec-2-enoyl-[acp]; Hexadecanoyl-[acp]; Octanoic acid; Tetradecanoic acid; (9Z)-Hexadecenoic acid; 3-Oxostearoyl-[acp]; (3R)-3-Hydroxyoctadecanoyl-[acyl-carrier protein]; (2E)-Octadecenoyl-[acp]; Hexadecenoyl-[acyl-carrier protein]; Long-chain acyl-[acyl-carrier protein]; n-7 Unsaturated acyl-[acyl-carrier protein]

The pathway described above: Fatty acid biosynthesis - Thermoclostridium stercorarium subsp. stercorarium DSM 8532
KEGG pathway css00061
Class: Metabolism > Lipid metabolism

## Modules complete in this genome
beta-Oxidation, acyl-CoA synthesis (M00086)
Fatty acid biosynthesis, elongation (M00083)

## Related pathways
Citrate cycle (TCA cycle); Fatty acid degradation; Mycolic acid biosynthesis; Glycerolipid metabolism; Glycerophospholipid metabolism; Pyruvate metabolism; Lipoic acid metabolism
